MapMan bin: Secondary metabolism > terpenoids > carotenoid biosynthesis > apocarotenoids > class-CCD4 carotenoid cleavage dioxygenase
Species: Daucus carota
Database: MapMan bin assignment (PLAZA 5.0)
Identifier: 9.1.6.3.2
Parent bin: Secondary metabolism > terpenoids > carotenoid biosynthesis > apocarotenoids

Genes assigned to this bin (1):
- DCAR_030904
